Organism: Homo sapiens
Evidence: text mining, prediction, high-throughput screens or automatic expansion of pathway diagrams; not curated as such by hand

Text-mined or predicted regulation:
GSK3B (Glycogen synthase kinase-3 beta) acts on [this gene product] [NetworKIN; PMID 17570479]
MAPK8 (Mitogen-activated protein kinase 8) acts on [this gene product] [NetworKIN; PMID 17570479]
Transcription factors without a cited paper, each regulates transcription of [this gene product]: BATF, ELF1, TAF1 [ENCODE-proximal]; CEBPA, CTCF, ESR1, FOXA1, GATA2, STAT1, TFAP2C, ZNF263 [PAZAR, DoRothEA confidence D]; ETS1, MNT, MXI1, MYNN, NFYA, NFYB, SMAD5, SP2, THAP1, ZBTB11, ZHX1, ZNF197, ZNF639 [ReMap, DoRothEA confidence D]; SIX5 [ENCODE-proximal, ReMap, DoRothEA confidence D]; SOX9, THAP11 [HOCOMOCO, ReMap, DoRothEA confidence C]
Phosphorylation at Ser47 by GSK3B [KEA; PMID 17570479]; MAPK8 [KEA; PMID 17570479]

Target: NMT1
Identifier: P30419
Protein name: Glycylpeptide N-tetradecanoyltransferase 1